A KEGG organism pathway
Organism: Halobacterium litoreum (Prokaryotes > Archaea > Methanobacteriota > Halobacterium)
Projected from a reference pathway through KEGG orthologs, so not all of it need apply to this organism.

Reactions:
  D-Glucose 1-phosphate <=> D-Glucose 6-phosphate (R08639, EC 5.4.2.2). Catalysed by phosphomannomutase / phosphoglucomutase: glmM (LT972_00335).
  D-Glucose => D-Glucose 6-phosphate. ATP + D-Glucose <=> ADP + D-Glucose 6-phosphate (R00299, EC 2.7.1.2). Catalysed by glucokinase: LT972_12700.
  D-Glucose 6-phosphate <=> D-Fructose 6-phosphate (R00771, EC 5.3.1.9). Catalysed by glucose-6-phosphate isomerase: LT972_01480.
  D-Fructose => D-Fructose 6-phosphate. ATP + D-Fructose <=> ADP + D-Fructose 6-phosphate (R00760, EC 2.7.1.4). Catalysed by fructokinase: LT972_11925.

This pathway is Starch and sucrose metabolism - Halobacterium litoreum.
KEGG pathway hlu00500
Class: Metabolism > Carbohydrate metabolism
